Lipid A biosynthesis in Croceicoccus marinus E4A9

Genome GCF_001661675.2 (Alphaproteobacteria); 2 of 9 orthologous groups present.

- KdsA, 3-deoxy-D-manno-octulosonic acid (KDO) 8-phosphate synthase (COG2877; EC 2.5.1.55): A9D14_RS11465 (WP_066846553.1, 280 aa)
- KdsB, CMP-2-keto-3-deoxyoctulosonic acid synthetase (COG1212; EC 2.7.7.38): A9D14_RS11475 (WP_066846556.1, 284 aa)
Not found in this genome: LpxA (COG1043), LpxC (COG0774), LpxD (COG1044), LpxB (COG0763), LpxK (COG1663), KdtA (COG1519), LpxP (COG1560)
